One subsystem of EMBL GEMs Moritella viscosa, a genome-scale metabolic model of Moritella viscosa: 48 reactions and 35 genes.
The model file names no subsystems; reactions are grouped by the subsystem or pathway that their identifiers have in BiGG, VMH, KEGG or MetaCyc, so a group may be only a fragment of its pathway.

1. Acetaldehyde reversible transport
   Acetaldehyde [extracellular space] <-> Acetaldehyde [cytosol]
   Genes: none (spontaneous)

2. L alanine reversible transport via proton symport
   L-Alanine [extracellular space] + H+ [extracellular space] <-> L-Alanine [cytosol] + H+ [cytosol]
   Genes: BT797_RS01925 or BT797_RS19570

3. Alanine-Sodium symporter
   L-Alanine [extracellular space] + Sodium [extracellular space] -> L-Alanine [cytosol] + Sodium [cytosol]
   Genes: BT797_RS19570 or WP_045111883.1

4. Aspartate transport via proton symport (2 H)
   L-Aspartate [extracellular space] + 2 H+ [extracellular space] -> L-Aspartate [cytosol] + 2 H+ [cytosol]
   Genes: BT797_RS13400

5. L-asparate transport via proton symport (3 H)
   L-Aspartate [extracellular space] + 3 H+ [extracellular space] -> L-Aspartate [cytosol] + 3 H+ [cytosol]
   Genes: BT797_RS22540

6. Lysine/Cadaverine antiporter
   1,5-Diaminopentane [cytosol] + H+ [extracellular space] + L-Lysine [extracellular space] -> H+ [cytosol] + L-Lysine [cytosol] + 1,5-Diaminopentane [extracellular space]
   Genes: WP_045112310.1

7. CO2 transporter via diffusion
   CO2 [extracellular space] <-> CO2 [cytosol]
   Genes: none (spontaneous)

8. Deoxyadenosine transport in via proton symport
   Deoxyadenosine [extracellular space] + H+ [extracellular space] -> Deoxyadenosine [cytosol] + H+ [cytosol]
   Genes: WP_045111779.1

9. Deoxycytidine transport in via proton symport
   Deoxycytidine [extracellular space] + H+ [extracellular space] -> Deoxycytidine [cytosol] + H+ [cytosol]
   Genes: WP_045111779.1

10. D lactate transport via proton symport
   H+ [extracellular space] + D-Lactate [extracellular space] <-> H+ [cytosol] + D-Lactate [cytosol]
   Genes: WP_045109474.1

11. Deoxyuridine transport in via proton symport
   Deoxyuridine [extracellular space] + H+ [extracellular space] -> Deoxyuridine [cytosol] + H+ [cytosol]
   Genes: WP_045111779.1

12. Formate transport via diffusion
   Formate [extracellular space] <-> Formate [cytosol]
   Genes: focA

13. Fumarate transport via proton symport (2 H)
   Fumarate [extracellular space] + 2 H+ [extracellular space] -> Fumarate [cytosol] + 2 H+ [cytosol]
   Genes: BT797_RS13400

14. Fumarate transport via proton symport (3 H)
   Fumarate [extracellular space] + 3 H+ [extracellular space] -> Fumarate [cytosol] + 3 H+ [cytosol]
   Genes: BT797_RS22540 or WP_045110542.1

15. D-glucose transport in via proton symport
   D-Glucose [extracellular space] + H+ [extracellular space] -> D-Glucose [cytosol] + H+ [cytosol]
   Genes: BT797_RS18460

16. Glyceraldehyde facilitated diffusion
   D-Glyceraldehyde [extracellular space] <-> D-Glyceraldehyde [cytosol]
   Genes: WP_045109998.1

17. Glycolate transport via proton symport, reversible
   Glycolate [extracellular space] + H+ [extracellular space] <-> Glycolate [cytosol] + H+ [cytosol]
   Genes: WP_045109474.1

18. Glycerol transport via channel
   Glycerol [cytosol] <-> Glycerol [extracellular space]
   Genes: WP_045109998.1

19. Glycine reversible transport via proton symport
   Glycine [extracellular space] + H+ [extracellular space] <-> Glycine [cytosol] + H+ [cytosol]
   Genes: BT797_RS01925 or BT797_RS19570

20. Guanine reversible transport via proton symport
   Guanine [extracellular space] + H+ [extracellular space] -> Guanine [cytosol] + H+ [cytosol]
   Genes: WP_045109494.1

21. H2O transport via diffusion
   H2O [extracellular space] <-> H2O [cytosol]
   Genes: aqpZ (can also be spontaneous)

22. H2St
   Hydrogen sulfide [extracellular space] <-> Hydrogen sulfide [cytosol]
   Genes: none (spontaneous)

23. Hypoxanthine reversible transport via proton symport
   H+ [extracellular space] + Hypoxanthine [extracellular space] -> H+ [cytosol] + Hypoxanthine [cytosol]
   Genes: WP_045109494.1

24. Indole transport via proton symport, reversible
   H+ [extracellular space] + Indole [extracellular space] <-> H+ [cytosol] + Indole [cytosol]
   Genes: BT797_RS01870

25. Potassium reversible transport  via proton symport
   H+ [extracellular space] + Potassium [extracellular space] -> H+ [cytosol] + Potassium [cytosol]
   Genes: WP_045108968.1 or BT797_RS16330 or BT797_RS13530 or (WP_045109499.1 and BT797_RS22600)

26. Lactose transport via proton symport
   H+ [extracellular space] + Lactose [extracellular space] <-> H+ [cytosol] + Lactose [cytosol]

27. L lactate reversible transport via proton symport
   H+ [extracellular space] + L-Lactate [extracellular space] <-> H+ [cytosol] + L-Lactate [cytosol]
   Genes: WP_045109474.1

28. Malate transport via proton symport (2 H)
   2 H+ [extracellular space] + L-Malate [extracellular space] -> 2 H+ [cytosol] + L-Malate [cytosol]
   Genes: BT797_RS13400

29. Malate transport via proton symport (3 H)
   3 H+ [extracellular space] + L-Malate [extracellular space] -> 3 H+ [cytosol] + L-Malate [cytosol]
   Genes: BT797_RS22540

30. Maltopentaose transport via ABC system
   ATP [cytosol] + H2O [cytosol] + Maltopentaose [extracellular space] -> ADP [cytosol] + H+ [cytosol] + Maltopentaose [cytosol] + Phosphate [cytosol]
   Genes: malG and malF and WP_045111238.1 and malK and WP_045112623.1

31. Maltotetraose transport via ABC system, EC 3.6.3
   ATP [cytosol] + H2O [cytosol] + Maltotetraose [extracellular space] -> ADP [cytosol] + H+ [cytosol] + Maltotetraose [cytosol] + Phosphate [cytosol]
   Genes: malG and malF and WP_045111238.1 and malK and WP_045112623.1

32. Melibiose transport in via symport
   H+ [extracellular space] + Melibiose [extracellular space] -> H+ [cytosol] + Melibiose [cytosol]

33. Sodium proton antiporter  HNA is 11
   Sodium [cytosol] + H+ [extracellular space] -> H+ [cytosol] + Sodium [extracellular space]
   Genes: BT797_RS16720

34. Sodium proton antiporter (H:NA is 1.5)
   2 Sodium [cytosol] + 3 H+ [extracellular space] -> 3 H+ [cytosol] + 2 Sodium [extracellular space]
   Genes: nhaB or BT797_RS16875

35. Ammonia reversible transport
   Ammonium [extracellular space] <-> Ammonium [cytosol]
   Genes: BT797_RS00015 (can also be spontaneous)

36. O2 transport  diffusion
   O2 [extracellular space] <-> O2 [cytosol]
   Genes: none (spontaneous)

37. Phosphate reversible transport via symport
   H+ [extracellular space] + Phosphate [extracellular space] <-> H+ [cytosol] + Phosphate [cytosol]
   Genes: BT797_RS12035

38. Pantothenate sodium symporter
   Sodium [extracellular space] + (R)-Pantothenate [extracellular space] <-> Sodium [cytosol] + (R)-Pantothenate [cytosol]
   Genes: WP_045108772.1

39. L proline reversible transport via proton symport
   H+ [extracellular space] + L-Proline [extracellular space] <-> H+ [cytosol] + L-Proline [cytosol]
   Genes: WP_045111800.1

40. Na+/Proline-L symporter
   Sodium [extracellular space] + L-Proline [extracellular space] -> Sodium [cytosol] + L-Proline [cytosol]
   Genes: WP_045111800.1

41. L-serine via sodium symport
   Sodium [extracellular space] + L-Serine [extracellular space] -> Sodium [cytosol] + L-Serine [cytosol]
   Genes: sstT

42. Succinate transport via proton symport (2 H)
   2 H+ [extracellular space] + Succinate [extracellular space] -> 2 H+ [cytosol] + Succinate [cytosol]
   Genes: BT797_RS13400

43. Succinate transport via proton symport
   H+ [extracellular space] + Succinate [extracellular space] <-> H+ [cytosol] + Succinate [cytosol]
   Genes: BT797_RS04665

44. Succintate transport via proton symport (3 H)
   3 H+ [extracellular space] + Succinate [extracellular space] -> 3 H+ [cytosol] + Succinate [cytosol]
   Genes: BT797_RS22540

45. L-threonine  via sodium symport
   Sodium [extracellular space] + L-Threonine [extracellular space] -> Sodium [cytosol] + L-Threonine [cytosol]
   Genes: sstT

46. Uracil transport via facilated diffusion
   Uracil [extracellular space] <-> Uracil [cytosol]
   Genes: WP_045112550.1

47. Urea transport via facilitate diffusion
   Urea [extracellular space] <-> Urea [cytosol]
   Genes: WP_045109998.1

48. Uridine transport in via proton symport
   H+ [extracellular space] + Uridine [extracellular space] -> H+ [cytosol] + Uridine [cytosol]
   Genes: WP_045111779.1

Genes: BT797_RS01925, BT797_RS19570, WP_045111883.1, BT797_RS13400, BT797_RS22540, WP_045112310.1, WP_045111779.1, WP_045109474.1, focA, WP_045110542.1, BT797_RS18460, WP_045109998.1, WP_045109494.1, aqpZ, BT797_RS01870, WP_045108968.1, BT797_RS16330, BT797_RS13530, WP_045109499.1, BT797_RS22600, malG, malF, WP_045111238.1, malK, WP_045112623.1, BT797_RS16720, nhaB, BT797_RS16875, BT797_RS00015, BT797_RS12035, WP_045108772.1, WP_045111800.1, sstT, BT797_RS04665, WP_045112550.1

Subsystem: Transport, extracellular